Protein lipoylation via endogenous pathway in Phenylobacterium deserti

Class: Protein modification. Proteins placed by automatic annotation (unreviewed entries).

Sub-pathway: protein N(6)-(lipoyl)lysine from octanoyl-[acyl-carrier-protein]
Step 1 of 2: lipoyl(octanoyl) transferase (EC 2.3.1.181). Genes: lipB (DJ018_17960, A0A328A946)
  octanoyl-[ACP] + L-lysyl-[protein] = N(6)-octanoyl-L-lysyl-[protein] + holo-[ACP] + H(+) [RHEA:17665]
Step 2 of 2: lipoyl synthase (EC 2.8.1.8). Genes: lipA (DJ018_12430, A0A328AEL2)
  [[Fe-S] cluster scaffold protein carrying a second [4Fe-4S](2+) cluster] + N(6)-octanoyl-L-lysyl-[protein] + 2 oxidized [2Fe-2S]-[ferredoxin] + 2 S-adenosyl-L-methionine + 4 H(+) = [[Fe-S] cluster scaffold protein] + N(6)-[(R)-dihydrolipoyl]-L-lysyl-[protein] + 4 Fe(3+) + 2 hydrogen sulfide + 2 5'-deoxyadenosine + 2 L-methionine + 2 reduced [2Fe-2S]-[ferredoxin] [RHEA:16585]
